L-homocysteine biosynthesis in Actinomadura syzygii

Class: Amino-acid biosynthesis. Proteins placed by automatic annotation (unreviewed entries).

Sub-pathway: L-homocysteine from S-adenosyl-L-homocysteine
Step 1 of 1: adenosylhomocysteinase (EC 3.13.2.1). Genes: ahcY (FXF65_34075, A0A5D0TV69), ahcY (FXF65_34070, A0A5D0TWS6)
  S-adenosyl-L-homocysteine + H2O = L-homocysteine + adenosine [RHEA:21708]
